A KEGG organism pathway
Organism: Electrophorus electricus (electric eel) (Eukaryotes > Animals > Fishes > Gymnotiformes)
Projected from a reference pathway through KEGG orthologs, so not all of it need apply to this organism.

[Genes]
anapc5 (113567673): anaphase-promoting complex subunit 5 [K03352]
ube2ka (113567788): ubiquitin-conjugating enzyme E2 K [K04649; EC 2.3.2.23]
ube3b (113568031): ubiquitin-protein ligase E3B [K10588; EC 2.3.2.26]
ube2h (113568046): ubiquitin-conjugating enzyme E2 H isoform X1 [K10576; EC 2.3.2.23]
113568490: ubiquitin-conjugating enzyme E2 E1-like [K20217; EC 2.3.2.23]
113568491: ubiquitin-conjugating enzyme E2 E1 [K20217; EC 2.3.2.23]
mdm2 (113569662): E3 ubiquitin-protein ligase Mdm2 isoform X1 [K06643; EC 2.3.2.27]
sae1 (113569680): SUMO-activating enzyme subunit 1 [K10684; EC 6.2.1.45]
ube2z (113569865): ubiquitin-conjugating enzyme E2 Z [K10585; EC 2.3.2.23]
uba1 (113569960): ubiquitin-like modifier-activating enzyme 1 [K03178; EC 6.2.1.45]
fzr1b (113570086): fizzy-related protein homolog [K03364]
ube2g1a (113570267): ubiquitin-conjugating enzyme E2 G1 [K10575; EC 2.3.2.23]
ube2j2 (113570395): ubiquitin-conjugating enzyme E2 J2 [K04554; EC 2.3.2.23]
ube2s (113570596): ubiquitin-conjugating enzyme E2 S [K10583; EC 2.3.2.23]
smurf1 (113570666): E3 ubiquitin-protein ligase SMURF1 isoform X1 [K04678; EC 2.3.2.26]
ddb1 (113570846): DNA damage-binding protein 1 [K10610]
ubox5 (113571017): RING finger protein 37 isoform X1 [K10600; EC 2.3.2.27]
socs3a (113571447): suppressor of cytokine signaling 3 [K04696]
cblb (113571604): E3 ubiquitin-protein ligase CBL-B [K22517; EC 2.3.2.27]
uba7 (113571622): ubiquitin-like modifier-activating enzyme 1 [K03178; EC 6.2.1.45]
ube2c (113571624): ubiquitin-conjugating enzyme E2 C [K06688; EC 2.3.2.23]
itcha (113571667): E3 ubiquitin-protein ligase Itchy-like isoform X1 [K05632; EC 2.3.2.26]
mgrn1b (113571705): E3 ubiquitin-protein ligase MGRN1 isoform X1 [K10604; EC 2.3.2.27]
cdc26 (113572476): anaphase-promoting complex subunit CDC26 [K03359]
vhll (113572567): von Hippel-Lindau disease tumor suppressor-like [K03871]
prkn (113572720): LOW QUALITY PROTEIN: E3 ubiquitin-protein ligase parkin [K04556; EC 2.3.2.31]
anapc16 (113572783): anaphase-promoting complex subunit 16 isoform X1 [K25229]
socs1a (113572866): suppressor of cytokine signaling 1 [K04694]
stub1 (113573096): E3 ubiquitin-protein ligase CHIP [K09561; EC 2.3.2.27]
ube2l3a (113573285): ubiquitin-conjugating enzyme E2 L3-like [K04552; EC 2.3.2.23]
syvn1 (113573381): E3 ubiquitin-protein ligase synoviolin [K10601; EC 2.3.2.27]
ube2r2 (113573437): ubiquitin-conjugating enzyme E2 R2 [K02207; EC 2.3.2.23]
ube2ia (113573440): SUMO-conjugating enzyme UBC9-B isoform X1 [K10577]
anapc13 (113573574): anaphase-promoting complex subunit 13 [K12456]
birc2 (113573611): baculoviral IAP repeat-containing protein 2 [K16060]
ube2g1b (113573736): ubiquitin-conjugating enzyme E2 G1-like [K10575; EC 2.3.2.23]
pias1a (113574085): LOW QUALITY PROTEIN: E3 SUMO-protein ligase PIAS1-like [K04706; EC 2.3.2.-]
skp2 (113574196): S-phase kinase-associated protein 2 [K03875]
ube3a (113574572): ubiquitin-protein ligase E3A [K10587; EC 2.3.2.26]
herc2 (113574589): E3 ubiquitin-protein ligase HERC2-like [K10595; EC 2.3.2.26]
mgrn1a (113574873): probable E3 ubiquitin-protein ligase MGRN1 isoform X1 [K10604; EC 2.3.2.27]
fzr1a (113575152): fizzy-related protein homolog [K03364]
smurf2 (113575189): E3 ubiquitin-protein ligase SMURF2 isoform X1 [K04678; EC 2.3.2.26]
ube2g2 (113575315): ubiquitin-conjugating enzyme E2 G2 isoform X1 [K04555; EC 2.3.2.23]
uba3 (113575467): NEDD8-activating enzyme E1 catalytic subunit isoform X1 [K10686; EC 6.2.1.64]
fbxw11a (113575584): F-box/WD repeat-containing protein 11 isoform X1 [K03362]
vhl (113575957): von Hippel-Lindau disease tumor suppressor-like [K03871]
ube2q1 (113576082): ubiquitin-conjugating enzyme E2 Q2-like isoform X1 [K10582; EC 2.3.2.23]
map3k1 (113576764): mitogen-activated protein kinase kinase kinase 1 [K04416; EC 2.7.11.25]
113576847: breast cancer type 1 susceptibility protein homolog [K10605; EC 2.3.2.27]
113576879: elongin-B-like isoform X1 [K03873]
ube2d1b (113577025): ubiquitin-conjugating enzyme E2 D1 isoform X1 [K06689; EC 2.3.2.23]
rhobtb1 (113577030): rho-related BTB domain-containing protein 1 isoform X1 [K07868]
cul4a (113577191): cullin-4A isoform X1 [K10609]
anapc7 (113577362): anaphase-promoting complex subunit 7 [K03354]
rnf7 (113577429): RING-box protein 2 [K10611]
socs3b (113577679): suppressor of cytokine signaling 3-like [K04696]
herc4 (113577721): probable E3 ubiquitin-protein ligase HERC4 isoform X1 [K10615; EC 2.3.2.26]
fbxw8 (113577776): F-box/WD repeat-containing protein 8 [K10264]
skp1 (113578037): S-phase kinase-associated protein 1 [K03094]
ube2wa (113578069): ubiquitin-conjugating enzyme E2 W [K10688; EC 2.3.2.23, 2.3.2.25]
elocb (113578071): elongin-C isoform X1 [K03872]
rhobtb2a (113578167): rho-related BTB domain-containing protein 2 isoform X1 [K07868]
cop1 (113578239): E3 ubiquitin-protein ligase COP1 [K10143; EC 2.3.2.27]
ube2ib (113578458): SUMO-conjugating enzyme UBC9-B-like [K10577]
113578484: ubiquitin-conjugating enzyme E2 A-like isoform X1 [K10573; EC 2.3.2.23]
mid1 (113578504): E3 ubiquitin-protein ligase Midline-1 [K08285; EC 2.3.2.27]
ube2e2 (113578820): ubiquitin-conjugating enzyme E2 E2 [K20217; EC 2.3.2.23]
anapc11 (113578840): anaphase-promoting complex subunit 11 isoform X1 [K03358]
herc1 (113579100): probable E3 ubiquitin-protein ligase HERC1 [K10594; EC 2.3.2.26]
wwp1 (113579398): NEDD4-like E3 ubiquitin-protein ligase WWP1 isoform X1 [K05633; EC 2.3.2.26]
cul2 (113579403): cullin-2 [K03870]
keap1b (113579420): kelch-like ECH-associated protein 1 [K10456]
cbl (113579444): LOW QUALITY PROTEIN: E3 ubiquitin-protein ligase CBL [K04707; EC 2.3.2.27]
ube4a (113579451): ubiquitin conjugation factor E4 A [K10596; EC 2.3.2.27]
traf6 (113579696): TNF receptor-associated factor 6 [K03175; EC 2.3.2.27]
ube2kb (113579947): ubiquitin-conjugating enzyme E2 K [K04649; EC 2.3.2.23]
ubr5 (113580002): LOW QUALITY PROTEIN: E3 ubiquitin-protein ligase UBR5 [K10593; EC 2.3.2.26]
nhlrc1 (113580017): E3 ubiquitin-protein ligase NHLRC1 [K10602; EC 2.3.2.27]
ercc8 (113580050): DNA excision repair protein ERCC-8 isoform X1 [K10570]
rhobtb4 (113580498): rho-related BTB domain-containing protein 1-like isoform X1 [K07868]
cblc (113580511): E3 ubiquitin-protein ligase CBL-like [K22518; EC 2.3.2.27]
elob (113580833): elongin-B [K03873]
socs1b (113580933): suppressor of cytokine signaling 1-like [K04694]
ube2m (113581154): NEDD8-conjugating enzyme Ubc12 [K10579; EC 2.3.2.34]
ube4b (113581292): ubiquitin conjugation factor E4 B isoform X1 [K10597; EC 2.3.2.27]
113581349: ubiquitin-conjugating enzyme E2 A-like [K10573; EC 2.3.2.23]
113581368: ubiquitin-conjugating enzyme E2 A-like [K10573; EC 2.3.2.23]
xiap (113581375): E3 ubiquitin-protein ligase XIAP [K04725; EC 2.3.2.27]
anapc15 (113581589): anaphase-promoting complex subunit 15 isoform X1 [K25228]
ube2d2 (113581730): ubiquitin-conjugating enzyme E2 D2 [K06689; EC 2.3.2.23]
ube2d1a (113582157): ubiquitin-conjugating enzyme E2 D4-like isoform X1 [K06689; EC 2.3.2.23]
fbxw7 (113582219): F-box/WD repeat-containing protein 7 isoform X1 [K10260]
itchb (113582353): E3 ubiquitin-protein ligase Itchy-like isoform X1 [K05632; EC 2.3.2.26]
ube2a (113582434): ubiquitin-conjugating enzyme E2 A [K10573; EC 2.3.2.23]
ube2q2 (113582562): ubiquitin-conjugating enzyme E2 Q2-like isoform X1 [K10582; EC 2.3.2.23]
cul4b (113582673): cullin-4B [K10609]
birc7 (113583104): baculoviral IAP repeat-containing protein 7-like isoform X1 [K16061]
smurf2 (113583267): LOW QUALITY PROTEIN: E3 ubiquitin-protein ligase SMURF2 [K04678; EC 2.3.2.26]
rbx1 (113583718): E3 ubiquitin-protein ligase RBX1 [K03868; EC 2.3.2.32]
113583736: SUMO-conjugating enzyme UBC9-like [K10577]
keap1a (113584252): LOW QUALITY PROTEIN: kelch-like ECH-associated protein 1 [K10456]
nedd4a (113584271): E3 ubiquitin-protein ligase NEDD4 [K10591; EC 2.3.2.26]
cul1a (113584345): cullin-1 [K03347]
cul5a (113584365): cullin-5 [K10612]
nedd4l (113584578): E3 ubiquitin-protein ligase NEDD4-like [K13305; EC 2.3.2.26]
prpf19 (113584807): pre-mRNA-processing factor 19 [K10599; EC 2.3.2.27]
ube2e3 (113584923): ubiquitin-conjugating enzyme E2 E3 [K20217; EC 2.3.2.23]
ddb2 (113585066): DNA damage-binding protein 2 [K10140]
pias1b (113585072): E3 SUMO-protein ligase PIAS1-like isoform X1 [K04706; EC 2.3.2.-]
anapc4 (113585246): anaphase-promoting complex subunit 4 [K03351]
113585537: ubiquitin-conjugating enzyme E2 J2-like [K04554; EC 2.3.2.23]
ube2l3b (113585591): ubiquitin-conjugating enzyme E2 L3 [K04552; EC 2.3.2.23]
ppil2 (113585599): RING-type E3 ubiquitin-protein ligase PPIL2 [K10598; EC 5.2.1.8]
siah1 (113585774): LOW QUALITY PROTEIN: E3 ubiquitin-protein ligase Siah1-like [K04506; EC 2.3.2.27]
ube2d3 (113585847): ubiquitin-conjugating enzyme E2 D2-like isoform X1 [K06689; EC 2.3.2.23]
uba52 (113585963): ubiquitin-60S ribosomal protein L40 [K02927]
ube2wb (113586087): probable ubiquitin-conjugating enzyme E2 W-B isoform X1 [K10688; EC 2.3.2.23, 2.3.2.25]
ube2d4 (113586199): ubiquitin-conjugating enzyme E2 D4 [K06689; EC 2.3.2.23]
ube2ql1 (113586224): ubiquitin-conjugating enzyme E2Q-like protein 1 [K10582; EC 2.3.2.23]
fancl (113586302): E3 ubiquitin-protein ligase FANCL isoform X1 [K10606; EC 2.3.2.27]
113586311: LOW QUALITY PROTEIN: probable E3 ubiquitin-protein ligase HERC1 [K10594; EC 2.3.2.26]
uba6 (113586473): LOW QUALITY PROTEIN: ubiquitin-like modifier-activating enzyme 6 [K10699; EC 6.2.1.45]
fbxo2 (113586651): F-box only protein 2-like isoform X1 [K10099]
cdc34b (113586714): ubiquitin-conjugating enzyme E2 R2-like [K02207; EC 2.3.2.23]
trim32 (113587113): E3 ubiquitin-protein ligase TRIM32 [K10607; EC 2.3.2.27]
aire (113587605): autoimmune regulator [K10603]
trip12 (113587619): E3 ubiquitin-protein ligase TRIP12 [K10590; EC 2.3.2.26]
si:rp71-68n21.9 (113587752): kelch-like protein 9 [K10447]
113587792: (E3-independent) E2 ubiquitin-conjugating enzyme-like [K10581; EC 2.3.2.24]
cdc27 (113587839): cell division cycle protein 27 homolog [K03350]
anapc1 (113587992): anaphase-promoting complex subunit 1 isoform X1 [K03348]
ube2d2l (113588038): ubiquitin-conjugating enzyme E2 U isoform X1 [K06689; EC 2.3.2.23]
anapc2 (113588235): anaphase-promoting complex subunit 2 [K03349]
herc3 (113588327): probable E3 ubiquitin-protein ligase HERC3 isoform X1 [K10614; EC 2.3.2.26]
113588424: fizzy-related protein homolog [K03364]
fbxo4 (113588448): F-box only protein 4 [K10291]
ube2f (113588844): NEDD8-conjugating enzyme UBE2F [K10687; EC 2.3.2.34]
ube3c (113588879): ubiquitin-protein ligase E3C [K10589; EC 2.3.2.26]
cdc34a (113588935): ubiquitin-conjugating enzyme E2 R2-like [K02207; EC 2.3.2.23]
pias4a (113588947): E3 SUMO-protein ligase PIAS4 [K16065; EC 2.3.2.27]
pias2 (113589238): E3 SUMO-protein ligase PIAS2 isoform X1 [K16063; EC 2.3.2.-]
rchy1 (113589881): RING finger and CHY zinc finger domain-containing protein 1 [K10144; EC 2.3.2.27]
det1 (113590013): DET1 homolog [K10571]
klhl13 (113590090): kelch-like protein 13 isoform X1 [K10447]
uba2 (113590207): SUMO-activating enzyme subunit 2 [K10685; EC 6.2.1.45]
birc6 (113590257): LOW QUALITY PROTEIN: baculoviral IAP repeat-containing protein 6 [K10586; EC 2.3.2.23]
cul3b (113590280): LOW QUALITY PROTEIN: cullin-3 [K03869]
huwe1 (113590295): E3 ubiquitin-protein ligase HUWE1 [K10592; EC 2.3.2.26]
cdc23 (113590455): cell division cycle protein 23 homolog [K03355]
cdc20 (113590474): cell division cycle protein 20 homolog [K03363]
fbxw11b (113590515): F-box/WD repeat-containing protein 11-like [K03362]
ube2na (113590572): ubiquitin-conjugating enzyme E2 N [K10580; EC 2.3.2.23]
anapc10 (113591025): anaphase-promoting complex subunit 10 [K03357]
rps27a (113591112): ubiquitin-40S ribosomal protein S27a [K02977]
cdc16 (113591824): cell division cycle protein 16 homolog [K03353]
trim37 (113592017): LOW QUALITY PROTEIN: E3 ubiquitin-protein ligase TRIM37 [K10608; EC 2.3.2.27]
113592334: cullin-3-B-like [K03869]

Name of this pathway: Ubiquitin mediated proteolysis - Electrophorus electricus (electric eel)
KEGG pathway eee04120
Class: Genetic Information Processing > Folding, sorting and degradation

Protein ubiquitination plays an important role in eukaryotic cellular processes. It mainly functions as a signal for 26S proteasome dependent protein degradation. The addition of ubiquitin to proteins being degraded is performed by a reaction cascade consisting of three enzymes, named E1 (ubiquitin activating enzyme), E2 (ubiquitin conjugating enzyme), and E3 (ubiquitin ligase). Each E3 has specificity to its substrate, or proteins to be targeted by ubiquitination. Many E3s are discovered in eukaryotes and they are classified into four types: HECT type, U-box type, single RING-finger type, and multi-subunit RING-finger type. Multi-subunit RING-finger E3s are exemplified by cullin-Rbx E3s and APC/C. They consist of a RING-finger-containing subunit (RBX1 or RBX2) that functions to bind E2s, a scaffold-like cullin molecule, adaptor proteins, and a target recognizing subunit that binds substrates.

[Related pathways]
Proteasome
